Pathway: Terpenoid backbone biosynthesis - Capnocytophaga endodontalis
KEGG pathway capn00900
Organism: Capnocytophaga endodontalis (Prokaryotes > Bacteria > Bacteroidota > Capnocytophaga)
Projected from a reference pathway through KEGG orthologs, so not all of it need apply to this organism.
Only part of this genome's gene assignments is listed here.
Class: Metabolism > Metabolism of terpenoids and polyketides

Terpenoids, also known as isoprenoids, are a large class of natural products consisting of isoprene (C5) units. There are two biosynthetic pathways, the mevalonate pathway and the non-mevalonate pathway or the MEP/DOXP pathway, for the terpenoid building blocks: isopentenyl diphosphate (IPP) and dimethylallyl diphosphate (DMAPP). The action of prenyltransferases then generates higher-order building blocks: geranyl diphosphate (GPP), farsenyl diphosphate (FPP), and geranylgeranyl diphosphate (GGPP), which are the precursors of monoterpenoids (C10), sesquiterpenoids (C15), and diterpenoids (C20), respectively. Condensation of these building blocks gives rise to the precursors of sterols (C30) and carotenoids (C40). The MEP/DOXP pathway is absent in higher animals and fungi, but in green plants the MEP/DOXP and mevalonate pathways co-exist in separate cellular compartments. The MEP/DOXP pathway, operating in the plastids, is responsible for the formation of essential oil monoterpenes and linalyl acetate, some sesquiterpenes, diterpenes, and carotenoids and phytol. The mevalonate pathway, operating in the cytosol, gives rise to triterpenes, sterols, and most sesquiterpenes.

C10-C20 isoprenoid biosynthesis, bacteria (module M00364, complete in this genome)
1. Dimethylallyl diphosphate + Isopentenyl diphosphate => Geranyl diphosphate. Dimethylallyl diphosphate + Isopentenyl diphosphate <=> Diphosphate + Geranyl diphosphate (R01658, EC 2.5.1.1). Catalysed by geranylgeranyl diphosphate synthase, type II: CBG49_07655.
2. Geranyl diphosphate + Isopentenyl diphosphate => trans,trans-Farnesyl diphosphate. Geranyl diphosphate + Isopentenyl diphosphate <=> Diphosphate + trans,trans-Farnesyl diphosphate (R02003, EC 2.5.1.10). Catalysed by geranylgeranyl diphosphate synthase, type II: CBG49_07655.
3. trans,trans-Farnesyl diphosphate + Isopentenyl diphosphate => Geranylgeranyl diphosphate. trans,trans-Farnesyl diphosphate + Isopentenyl diphosphate <=> Diphosphate + Geranylgeranyl diphosphate (R02061, EC 2.5.1.29). Catalysed by geranylgeranyl diphosphate synthase, type II: CBG49_07655.

Further reactions
(S)-3-Hydroxy-3-methylglutaryl-CoA <=> (R)-Mevalonate. (R)-Mevalonate + CoA + 2 NAD+ <=> (S)-3-Hydroxy-3-methylglutaryl-CoA + 2 NADH + 2 H+ (R02081, EC 1.1.1.88). Catalysed by hydroxymethylglutaryl-CoA reductase: CBG49_00155.
(R)-Mevalonate => (R)-5-Phosphomevalonate. ATP + (R)-Mevalonate <=> ADP + (R)-5-Phosphomevalonate (R02245, EC 2.7.1.36). Catalysed by mevalonate kinase: CBG49_00995.
Isopentenyl diphosphate <=> Dimethylallyl diphosphate (R01123, EC 5.3.3.2). Catalysed by isopentenyl-diphosphate Delta-isomerase: CBG49_09350.
D-Glyceraldehyde 3-phosphate + Pyruvate <=> 1-Deoxy-D-xylulose 5-phosphate. Pyruvate + D-Glyceraldehyde 3-phosphate <=> 1-Deoxy-D-xylulose 5-phosphate + CO2 (R05636, EC 2.2.1.7). Catalysed by 1-deoxy-D-xylulose-5-phosphate synthase: CBG49_04880.
(R)-5-Diphosphomevalonate => Isopentenyl diphosphate. ATP + (R)-5-Diphosphomevalonate <=> ADP + Orthophosphate + Isopentenyl diphosphate + CO2 (R01121, EC 4.1.1.33). Catalysed by diphosphomevalonate decarboxylase: CBG49_01895.
trans,trans-Farnesyl diphosphate => di-trans,poly-cis-Undecaprenyl diphosphate. trans,trans-Farnesyl diphosphate + 8 Isopentenyl diphosphate <=> di-trans,poly-cis-Undecaprenyl diphosphate + 8 Diphosphate (R06447, EC 2.5.1.31). Catalysed by undecaprenyl diphosphate synthase: CBG49_07090.
trans,trans-Farnesyl diphosphate => all-trans-Octaprenyl diphosphate. trans,trans-Farnesyl diphosphate + 5 Isopentenyl diphosphate <=> all-trans-Octaprenyl diphosphate + 5 Diphosphate (R09248, EC 2.5.1.90). Catalysed by octaprenyl-diphosphate synthase: CBG49_07825.

Modules complete in this genome
C10-C20 isoprenoid biosynthesis, bacteria (M00364)
